Pathway: Polyketide sugar unit biosynthesis - Melissococcus plutonius ATCC 35311
KEGG pathway mps00523
Organism: Melissococcus plutonius ATCC 35311 (Prokaryotes > Bacteria > Bacilli > Melissococcus)
The steps and any description are KEGG's general ones. This genome's genes are matched to them by orthology.
Class: Metabolism > Metabolism of terpenoids and polyketides

## dTDP-L-Rha biosynthesis, Glc-1P => dTDP-L-Rha (module M00793, complete in this genome)
1. D-Glucose 1-phosphate => dTDP-glucose. dTTP + D-Glucose 1-phosphate <=> Diphosphate + dTDP-glucose (R02328, EC 2.7.7.24). Catalysed by glucose-1-phosphate thymidylyltransferase: MPTP_0802.
2. dTDP-glucose => dTDP-4-oxo-6-deoxy-D-glucose. dTDP-glucose <=> dTDP-4-oxo-6-deoxy-D-glucose + H2O (R06513, EC 4.2.1.46). Catalysed by dTDP-glucose 4,6-dehydratase: MPTP_0804.
3. dTDP-4-oxo-6-deoxy-D-glucose <=> dTDP-4-dehydro-beta-L-rhamnose (R06514, EC 5.1.3.13). Catalysed by dTDP-4-dehydrorhamnose 3,5-epimerase: MPTP_0803.
4. dTDP-4-dehydro-beta-L-rhamnose => dTDP-L-rhamnose. dTDP-L-rhamnose + NADP+ <=> dTDP-4-dehydro-beta-L-rhamnose + NADPH + H+ (R02777, EC 1.1.1.133). Catalysed by dTDP-4-dehydrorhamnose reductase: MPTP_0805.

## Compounds on the reference map, across all species
D-Glucose 1-phosphate; dTDP-4-dehydro-beta-L-rhamnose; dTDP-glucose; dTDP-6-deoxy-beta-L-talose; dTDP-L-rhamnose; dTDP-4-amino-4,6-dideoxy-D-glucose; dTDP-D-glucuronate; dTDP-3,4-dioxo-2,6-dideoxy-D-glucose; dTDP-D-fucose; dTDP-4-dimethylamino-4,6-dideoxy-5-C-methyl-D-allose; dTDP-4-oxo-5-C-methyl-L-rhamnose; dTDP-4-amino-4,6-dideoxy-5-C-methyl-D-allose; dTDP-4-oxo-6-deoxy-D-glucose; dTDP-3-oxo-6-deoxy-D-glucose; dTDP-3-oxo-4,6-dideoxy-D-glucose; dTDP-3-amino-3,4,6-trideoxy-D-glucose; dTDP-D-desosamine; dTDP-6-deoxy-D-allose; dTDP-3-methyl-4-oxo-2,6-dideoxy-L-allose; dTDP-L-mycarose; Maltol; dTDP-L-megosamine; dTDP-L-olivose; dTDP-L-oleandrose; dTDP-4-oxo-2,6-dideoxy-D-glucose; dTDP-3-amino-3,6-dideoxy-D-glucose; dTDP-4-oxo-6-deoxy-D-allose; dTDP-4-oxo-2,6-dideoxy-L-mannose; dTDP-4-oxo-2,6-dideoxy-D-allose; dTDP-D-mycaminose; dTDP-3-amino-2,3,6-trideoxy-4-keto-D-glucose; dTDP-5-dimethyl-L-lyxose; dTDP-3-oxo-2,6-dideoxy-D-glucose; dTDP-2,6-dideoxy-D-kanosamine; dTDP-D-angolosamine; dTDP-4-oxo-2,3,6-trideoxy-D-glucose; dTDP-4-amino-2,3,4,6-tetradeoxy-D-glucose; dTDP-D-forosamine; dTDP-3-methyl-4-oxo-2,6-dideoxy-D-glucose; dTDP-3-amino-3,6-dideoxy-alpha-D-galactopyranose; dTDP-3-dimethylamino-3,6-dideoxy-alpha-D-galactopyranose; dTDP-3-dehydro-6-deoxy-alpha-D-galactopyranose; dTDP-3-acetamido-3,6-dideoxy-alpha-D-galactopyranose; dTDP-alpha-D-fucofuranose; dTDP-3-O-methyl-4-oxo-2,6-dideoxy-L-mannose; dTDP-3-N,N-dimethylamino-2,3,6-trideoxy-4-keto-D-glucose; dTDP-3-N,N-dimethylamino-4-oxo-2,3,6-trideoxy-L-allose; dTDP-4-hydroxyamino-4,6-dideoxy-alpha-D-glucose; dTDP-4-deoxy-4-thio-alpha-D-digitoxose; dTDP-3-O-methyl-beta-L-rhamnose; dTDP-4-oxo-alpha-D-xylose; dTDP-4-oxo-2-deoxy-alpha-D-pentos-2-ene; dTDP-4-oxo-2-deoxy-beta-L-xylose; dTDP-4-amino-2,4-dideoxy-beta-L-xylose; dTDP-4-methylamino-2,4-dideoxy-beta-L-xylose; dTDP-4-ethylamino-3-O-methyl-2,4-dideoxy-L-threo-pentopyranose; dTDP-3-methyl-4-oxo-alpha-D-ribopyranose; dTDP-madurosamine

## Modules complete in this genome
- dTDP-L-Rha biosynthesis, Glc-1P => dTDP-L-Rha (M00793)
